Pyridoxal 5'-phosphate biosynthesis in Pseudoclavibacter caeni

Class: Cofactor biosynthesis. Proteins placed by automatic annotation (unreviewed entries).

Member: pyridoxal 5'-phosphate synthase (glutamine hydrolyzing) (EC 4.3.3.6). Genes: pdxS (F8O02_05450, A0A7C8BRJ5)
  aldehydo-D-ribose 5-phosphate + D-glyceraldehyde 3-phosphate + L-glutamine = pyridoxal 5'-phosphate + L-glutamate + phosphate + 3 H2O + H(+) [RHEA:31507]
Member: pyridoxal 5'-phosphate synthase (glutamine hydrolyzing) (EC 4.3.3.6); glutaminase (EC 3.5.1.2). Genes: pdxT (F8O02_05445, A0A7C8BNF0)
  aldehydo-D-ribose 5-phosphate + D-glyceraldehyde 3-phosphate + L-glutamine = pyridoxal 5'-phosphate + L-glutamate + phosphate + 3 H2O + H(+) [RHEA:31507]
  L-glutamine + H2O = L-glutamate + NH4(+) [RHEA:15889]
